One subsystem of AGORA2 Lactobacillus suebicus DSM 5007 KCTC 3549, a genome-scale metabolic model of Lactobacillus suebicus DSM 5007 KCTC 3549, version 2.01: 9 reactions and 4 genes.
Reactions are grouped by the subsystem they have in other AGORA2 strains.

1. Phosphoglycolate Phosphatase, EC 3.1.3.18
   2-phosphonatoglycolate(3-) + H2O → glycolate + phosphate  (cytoplasm)
   Genes: GSK_RS11240

2. Glycolate oxidase, EC 1.1.3.15
   glycolate + O2 → glyoxylate + Hydrogen peroxide  (cytoplasm)
   Genes: GSK_RS05345 and unknown gene

3. Glycolate dehydrogenase (NAD), EC 1.1.1.26
   glyoxylate + H+ + NADH → glycolate + NAD+  (cytoplasm)
   Genes: GSK_RS00845 and GSK_RS00845

4. Glycolate oxidase, EC 1.1.3.15
   glycolate + Ubiquinone-8 → glyoxylate + Ubiquinol-8  (cytoplasm)
   Genes: GSK_RS05345 and unknown genes

5. Glycolate Dehydrogenase (NADP), EC 1.1.1.79
   glyoxylate + H+ + NADPH → glycolate + NADP+  (cytoplasm)
   Genes: GSK_RS00845 and GSK_RS00845

6. Glycolate oxidase, EC 1.1.3.15
   glycolate + Menaquinone 8 → glyoxylate + Menaquinol 8  (cytoplasm)
   Genes: unknown genes and GSK_RS05345

7. Glycolate oxidase, EC 1.1.3.15
   2-Demethylmenaquinone 8 + glycolate → 2-Demethylmenaquinol 8 + glyoxylate  (cytoplasm)
   Genes: unknown genes and GSK_RS05345

8. tartronate semialdehyde reductase irreversible
   2-Hydroxy-3-oxopropanoate + H+ + NADH → D-glycerate + NAD+  (cytoplasm)
   Genes: GSK_RS03045

9. tartronate semialdehyde reductase, NADP, EC 1.1.1.60
   2-Hydroxy-3-oxopropanoate + H+ + NADPH ⇌ D-glycerate + NADP+  (cytoplasm)
   Genes: GSK_RS03045

Genes: GSK_RS00845, GSK_RS05345, GSK_RS11240, GSK_RS03045

Subsystem: Glyoxylate and dicarboxylate metabolism